Peptidoglycan recycling in Shimia abyssi

Class: Cell wall biogenesis. Proteins placed by automatic annotation (unreviewed entries).

Member: anhydro-N-acetylmuramic acid kinase (EC 2.7.1.170). Genes: anmK (CLV88_1018, A0A2P8FIP4)
  1,6-anhydro-N-acetyl-beta-muramate + ATP + H2O = N-acetyl-D-muramate 6-phosphate + ADP + H(+) [RHEA:24952]
